Organism: Erwinia psidii. Proteins placed by automatic annotation (unreviewed entries).

Sub-pathway: protoheme from protoporphyrin-IX
Step 1 of 1: protoporphyrin ferrochelatase (EC 4.98.1.1); coproporphyrin ferrochelatase (EC 4.99.1.9). Genes: hemH (EB241_02750, A0A3N6S1C0)
  heme b + 2 H(+) = protoporphyrin IX + Fe(2+) [RHEA:22584]
  Fe-coproporphyrin III + 2 H(+) = coproporphyrin III + Fe(2+) [RHEA:49572]

Not placed at a step:
Other members. Genes: hemY (EB241_18615, A0A3N6RWN8)

Pathway: protoheme biosynthesis (porphyrin-containing compound metabolism) in Erwinia psidii.
